Pavir.5NG175800 targets (part 2 of 2)
Panicum virgatum, PlantRegMap

Genes with the motif in their promoter, continued:
Pavir.5NG129000 Pavir.5NG131600 Pavir.5NG132200 Pavir.5NG133400 Pavir.5NG134800 Pavir.5NG142500 Pavir.5NG145000 Pavir.5NG152400 Pavir.5NG153100 Pavir.5NG154100 Pavir.5NG154500 Pavir.5NG160500 Pavir.5NG162100 Pavir.5NG163500 Pavir.5NG165500 Pavir.5NG166800 Pavir.5NG168700 Pavir.5NG174500 Pavir.5NG175100 Pavir.5NG181400 Pavir.5NG189000 Pavir.5NG191800 Pavir.5NG194400 Pavir.5NG196800 Pavir.5NG202400
Pavir.5NG205400 Pavir.5NG208600 Pavir.5NG214000 Pavir.5NG216300 Pavir.5NG218900 Pavir.5NG221700 Pavir.5NG221900 Pavir.5NG229800 Pavir.5NG235100 Pavir.5NG236500 Pavir.5NG236900 Pavir.5NG238200 Pavir.5NG245100 Pavir.5NG246900 Pavir.5NG253700 Pavir.5NG258100 Pavir.5NG267200 Pavir.5NG273400 Pavir.5NG284200 Pavir.5NG291800 Pavir.5NG292700 Pavir.5NG298600 Pavir.5NG306900 Pavir.5NG308600 Pavir.5NG311300
Pavir.5NG316700 Pavir.5NG320600 Pavir.5NG322100 Pavir.5NG324600 Pavir.5NG327900 Pavir.5NG330900 Pavir.5NG332600 Pavir.5NG336100 Pavir.5NG337600 Pavir.5NG338000 Pavir.5NG338500 Pavir.5NG338800 Pavir.5NG339000 Pavir.5NG342600 Pavir.5NG343600 Pavir.5NG345100 Pavir.5NG348900 Pavir.5NG350100 Pavir.5NG361000 Pavir.5NG366300 Pavir.5NG379900 Pavir.5NG381500 Pavir.5NG385400 Pavir.5NG395200 Pavir.5NG403600
Pavir.5NG427800 Pavir.5NG428300 Pavir.5NG428400 Pavir.5NG428700 Pavir.5NG437400 Pavir.5NG441900 Pavir.5NG450800 Pavir.5NG452600 Pavir.5NG456900 Pavir.5NG459000 Pavir.5NG460200 Pavir.5NG462100 Pavir.5NG463700 Pavir.5NG468900 Pavir.5NG471000 Pavir.5NG471400 Pavir.5NG473000 Pavir.5NG481000 Pavir.5NG497400 Pavir.5NG501800 Pavir.5NG504000 Pavir.5NG506100 Pavir.5NG506600 Pavir.5NG509600 Pavir.5NG522300
Pavir.5NG523800 Pavir.5NG527600 Pavir.5NG529600 Pavir.5NG537300 Pavir.5NG543700 Pavir.5NG546300 Pavir.5NG547800 Pavir.5NG552300 Pavir.5NG554800 Pavir.5NG555300 Pavir.5NG557000 Pavir.5NG557900 Pavir.5NG559600 Pavir.5NG559700 Pavir.5NG564300 Pavir.5NG564900 Pavir.5NG565500 Pavir.5NG567400 Pavir.5NG572500 Pavir.5NG576800 Pavir.5NG578000 Pavir.5NG582800 Pavir.5NG585500 Pavir.5NG585700 Pavir.5NG587000
Pavir.5NG588400 Pavir.5NG594600 Pavir.5NG595500 Pavir.5NG596200 Pavir.5NG598200 Pavir.5NG599400 Pavir.5NG616100 Pavir.5NG616900 Pavir.5NG618500 Pavir.5NG618700 Pavir.5NG621300 Pavir.5NG621700 Pavir.5NG622200 Pavir.5NG625100 Pavir.5NG632900 Pavir.5NG641500 Pavir.5NG642200 Pavir.5NG643200 Pavir.5NG648200 Pavir.6KG001600 Pavir.6KG001700 Pavir.6KG002400 Pavir.6KG003500 Pavir.6KG005500 Pavir.6KG009600
Pavir.6KG009800 Pavir.6KG019500 Pavir.6KG021900 Pavir.6KG023200 Pavir.6KG023300 Pavir.6KG036400 Pavir.6KG040300 Pavir.6KG048700 Pavir.6KG049900 Pavir.6KG059700 Pavir.6KG059900 Pavir.6KG063900 Pavir.6KG066700 Pavir.6KG066900 Pavir.6KG070600 Pavir.6KG087800 Pavir.6KG089600 Pavir.6KG090800 Pavir.6KG091200 Pavir.6KG091400 Pavir.6KG093000 Pavir.6KG099200 Pavir.6KG100800 Pavir.6KG104100 Pavir.6KG111000
Pavir.6KG111600 Pavir.6KG117000 Pavir.6KG122600 Pavir.6KG125500 Pavir.6KG131000 Pavir.6KG141000 Pavir.6KG144200 Pavir.6KG144800 Pavir.6KG145200 Pavir.6KG148000 Pavir.6KG166600 Pavir.6KG173600 Pavir.6KG174500 Pavir.6KG176700 Pavir.6KG176800 Pavir.6KG177400 Pavir.6KG180200 Pavir.6KG180900 Pavir.6KG181200 Pavir.6KG198200 Pavir.6KG199900 Pavir.6KG204300 Pavir.6KG206100 Pavir.6KG206400 Pavir.6KG213800
Pavir.6KG214900 Pavir.6KG224200 Pavir.6KG226000 Pavir.6KG233400 Pavir.6KG237500 Pavir.6KG237900 Pavir.6KG240400 Pavir.6KG241800 Pavir.6KG243400 Pavir.6KG246100 Pavir.6KG246500 Pavir.6KG248500 Pavir.6KG250200 Pavir.6KG251600 Pavir.6KG251800 Pavir.6KG255600 Pavir.6KG260200 Pavir.6KG263600 Pavir.6KG265800 Pavir.6KG269400 Pavir.6KG277100 Pavir.6KG281200 Pavir.6KG281400 Pavir.6KG282700 Pavir.6KG292400
Pavir.6KG292800 Pavir.6KG294600 Pavir.6KG294900 Pavir.6KG297100 Pavir.6KG298200 Pavir.6KG300000 Pavir.6KG303900 Pavir.6KG305000 Pavir.6KG306600 Pavir.6KG309000 Pavir.6KG321800 Pavir.6KG323500 Pavir.6KG323600 Pavir.6KG325500 Pavir.6KG328000 Pavir.6KG332100 Pavir.6KG334800 Pavir.6KG337000 Pavir.6KG338900 Pavir.6KG342600 Pavir.6KG350400 Pavir.6KG355600 Pavir.6KG357700 Pavir.6KG358300 Pavir.6KG358700
Pavir.6KG360200 Pavir.6KG360400 Pavir.6KG367900 Pavir.6KG369600 Pavir.6KG370400 Pavir.6KG370900 Pavir.6KG371000 Pavir.6KG373200 Pavir.6KG373700 Pavir.6KG377000 Pavir.6KG378100 Pavir.6KG380600 Pavir.6KG382000 Pavir.6KG386700 Pavir.6KG390100 Pavir.6KG396100 Pavir.6KG407400 Pavir.6KG413100 Pavir.6KG414000 Pavir.6KG417400 Pavir.6NG000300 Pavir.6NG003300 Pavir.6NG007100 Pavir.6NG013400 Pavir.6NG014900
Pavir.6NG020600 Pavir.6NG021500 Pavir.6NG026200 Pavir.6NG034500 Pavir.6NG055100 Pavir.6NG055500 Pavir.6NG057200 Pavir.6NG057500 Pavir.6NG064900 Pavir.6NG066700 Pavir.6NG068800 Pavir.6NG069800 Pavir.6NG073100 Pavir.6NG073300 Pavir.6NG077500 Pavir.6NG081400 Pavir.6NG081900 Pavir.6NG083600 Pavir.6NG084500 Pavir.6NG087700 Pavir.6NG090000 Pavir.6NG091500 Pavir.6NG094000 Pavir.6NG094500 Pavir.6NG096700
Pavir.6NG097800 Pavir.6NG097900 Pavir.6NG101500 Pavir.6NG102500 Pavir.6NG106500 Pavir.6NG107800 Pavir.6NG108600 Pavir.6NG122700 Pavir.6NG123800 Pavir.6NG124600 Pavir.6NG132200 Pavir.6NG143800 Pavir.6NG144900 Pavir.6NG146500 Pavir.6NG146600 Pavir.6NG153600 Pavir.6NG160300 Pavir.6NG160900 Pavir.6NG161800 Pavir.6NG163100 Pavir.6NG169300 Pavir.6NG174900 Pavir.6NG180800 Pavir.6NG181100 Pavir.6NG186800
Pavir.6NG189700 Pavir.6NG191100 Pavir.6NG196300 Pavir.6NG199800 Pavir.6NG213100 Pavir.6NG217700 Pavir.6NG228100 Pavir.6NG230400 Pavir.6NG245400 Pavir.6NG258500 Pavir.6NG259000 Pavir.6NG263700 Pavir.6NG270300 Pavir.6NG285800 Pavir.6NG288700 Pavir.6NG289500 Pavir.6NG290000 Pavir.6NG290100 Pavir.6NG294400 Pavir.6NG299900 Pavir.6NG307900 Pavir.6NG314800 Pavir.6NG318800 Pavir.6NG325000 Pavir.6NG330700
Pavir.6NG341100 Pavir.6NG353900 Pavir.6NG371300 Pavir.7KG004700 Pavir.7KG005100 Pavir.7KG018100 Pavir.7KG024000 Pavir.7KG024800 Pavir.7KG027300 Pavir.7KG030600 Pavir.7KG037400 Pavir.7KG039900 Pavir.7KG040500 Pavir.7KG042300 Pavir.7KG044500 Pavir.7KG044600 Pavir.7KG049100 Pavir.7KG050500 Pavir.7KG051600 Pavir.7KG057100 Pavir.7KG064000 Pavir.7KG070000 Pavir.7KG071500 Pavir.7KG080800 Pavir.7KG083600
Pavir.7KG084900 Pavir.7KG087000 Pavir.7KG087500 Pavir.7KG095900 Pavir.7KG096600 Pavir.7KG099200 Pavir.7KG103300 Pavir.7KG106200 Pavir.7KG110300 Pavir.7KG114900 Pavir.7KG115500 Pavir.7KG118900 Pavir.7KG119000 Pavir.7KG128800 Pavir.7KG132300 Pavir.7KG135300 Pavir.7KG137100 Pavir.7KG151200 Pavir.7KG151300 Pavir.7KG152300 Pavir.7KG157100 Pavir.7KG157200 Pavir.7KG158300 Pavir.7KG160000 Pavir.7KG167500
Pavir.7KG169200 Pavir.7KG186000 Pavir.7KG187100 Pavir.7KG195600 Pavir.7KG197300 Pavir.7KG212300 Pavir.7KG215300 Pavir.7KG224200 Pavir.7KG224700 Pavir.7KG232900 Pavir.7KG235900 Pavir.7KG237000 Pavir.7KG238800 Pavir.7KG243100 Pavir.7KG243200 Pavir.7KG253200 Pavir.7KG253500 Pavir.7KG255100 Pavir.7KG265900 Pavir.7KG269100 Pavir.7KG270000 Pavir.7KG277300 Pavir.7KG284500 Pavir.7KG284600 Pavir.7KG286100
Pavir.7KG291600 Pavir.7KG291700 Pavir.7KG293400 Pavir.7KG298600 Pavir.7KG298700 Pavir.7KG302800 Pavir.7KG311400 Pavir.7KG314400 Pavir.7KG315100 Pavir.7KG324300 Pavir.7KG338400 Pavir.7KG344600 Pavir.7KG344800 Pavir.7KG355000 Pavir.7KG364100 Pavir.7KG364300 Pavir.7KG370300 Pavir.7KG372700 Pavir.7KG384800 Pavir.7KG386900 Pavir.7KG387600 Pavir.7KG393700 Pavir.7KG396400 Pavir.7KG401600 Pavir.7KG406200
Pavir.7KG406900 Pavir.7KG407000 Pavir.7KG411800 Pavir.7KG414400 Pavir.7KG422100 Pavir.7KG426500 Pavir.7NG000400 Pavir.7NG000600 Pavir.7NG001700 Pavir.7NG004100 Pavir.7NG004600 Pavir.7NG006900 Pavir.7NG011500 Pavir.7NG022000 Pavir.7NG036000 Pavir.7NG042500 Pavir.7NG043900 Pavir.7NG045400 Pavir.7NG046100 Pavir.7NG051000 Pavir.7NG054200 Pavir.7NG056700 Pavir.7NG056800 Pavir.7NG056900 Pavir.7NG058500
Pavir.7NG059500 Pavir.7NG070200 Pavir.7NG076000 Pavir.7NG076100 Pavir.7NG089000 Pavir.7NG089200 Pavir.7NG090900 Pavir.7NG094500 Pavir.7NG100300 Pavir.7NG101500 Pavir.7NG102400 Pavir.7NG104800 Pavir.7NG108300 Pavir.7NG116200 Pavir.7NG122000 Pavir.7NG123200 Pavir.7NG125300 Pavir.7NG128200 Pavir.7NG130500 Pavir.7NG131600 Pavir.7NG143400 Pavir.7NG143500 Pavir.7NG144500 Pavir.7NG151500 Pavir.7NG160400
Pavir.7NG164500 Pavir.7NG165100 Pavir.7NG166300 Pavir.7NG168300 Pavir.7NG170800 Pavir.7NG178400 Pavir.7NG182300 Pavir.7NG201100 Pavir.7NG201200 Pavir.7NG201300 Pavir.7NG205200 Pavir.7NG210600 Pavir.7NG212400 Pavir.7NG214300 Pavir.7NG220000 Pavir.7NG226600 Pavir.7NG230300 Pavir.7NG243200 Pavir.7NG244200 Pavir.7NG244500 Pavir.7NG263600 Pavir.7NG263800 Pavir.7NG267200 Pavir.7NG267900 Pavir.7NG273300
Pavir.7NG277000 Pavir.7NG277400 Pavir.7NG278400 Pavir.7NG278800 Pavir.7NG279700 Pavir.7NG280500 Pavir.7NG280600 Pavir.7NG283700 Pavir.7NG289800 Pavir.7NG292200 Pavir.7NG293300 Pavir.7NG297100 Pavir.7NG303500 Pavir.7NG311400 Pavir.7NG316200 Pavir.7NG318700 Pavir.7NG321300 Pavir.7NG326900 Pavir.7NG329900 Pavir.7NG330700 Pavir.7NG338700 Pavir.7NG339800 Pavir.7NG342600 Pavir.7NG344600 Pavir.7NG348600
Pavir.7NG348800 Pavir.7NG357300 Pavir.7NG360100 Pavir.7NG360500 Pavir.7NG362700 Pavir.7NG366400 Pavir.7NG368200 Pavir.7NG376100 Pavir.7NG384000 Pavir.7NG384400 Pavir.7NG396600 Pavir.7NG397700 Pavir.7NG407300 Pavir.7NG419100 Pavir.7NG430900 Pavir.7NG432300 Pavir.7NG432600 Pavir.7NG436500 Pavir.7NG437900 Pavir.7NG447300 Pavir.7NG449400 Pavir.8KG002300 Pavir.8KG002700 Pavir.8KG005300 Pavir.8KG005600
Pavir.8KG007700 Pavir.8KG014600 Pavir.8KG015900 Pavir.8KG019100 Pavir.8KG020300 Pavir.8KG022100 Pavir.8KG028400 Pavir.8KG036100 Pavir.8KG036700 Pavir.8KG040700 Pavir.8KG041000 Pavir.8KG041600 Pavir.8KG048900 Pavir.8KG050700 Pavir.8KG053000 Pavir.8KG055600 Pavir.8KG055700 Pavir.8KG056600 Pavir.8KG059300 Pavir.8KG066200 Pavir.8KG066300 Pavir.8KG067800 Pavir.8KG074600 Pavir.8KG076600 Pavir.8KG081200
Pavir.8KG082400 Pavir.8KG085000 Pavir.8KG086000 Pavir.8KG086100 Pavir.8KG087800 Pavir.8KG100000 Pavir.8KG101400 Pavir.8KG103400 Pavir.8KG103700 Pavir.8KG107800 Pavir.8KG108300 Pavir.8KG109700 Pavir.8KG111200 Pavir.8KG113800 Pavir.8KG114700 Pavir.8KG120400 Pavir.8KG124100 Pavir.8KG125700 Pavir.8KG129900 Pavir.8KG132600 Pavir.8KG133800 Pavir.8KG135800 Pavir.8KG138200 Pavir.8KG146600 Pavir.8KG150900
Pavir.8KG152500 Pavir.8KG154200 Pavir.8KG157000 Pavir.8KG169700 Pavir.8KG173100 Pavir.8KG176000 Pavir.8KG176300 Pavir.8KG177800 Pavir.8KG184100 Pavir.8KG188300 Pavir.8KG190200 Pavir.8KG190300 Pavir.8KG193700 Pavir.8KG194400 Pavir.8KG194500 Pavir.8KG195800 Pavir.8KG198700 Pavir.8KG204100 Pavir.8KG205400 Pavir.8KG207300 Pavir.8KG209800 Pavir.8KG210800 Pavir.8KG210900 Pavir.8KG213600 Pavir.8KG214500
Pavir.8KG214700 Pavir.8KG220300 Pavir.8KG220400 Pavir.8KG223300 Pavir.8KG223500 Pavir.8KG224200 Pavir.8KG227100 Pavir.8KG236400 Pavir.8KG236500 Pavir.8KG239300 Pavir.8KG241700 Pavir.8KG245000 Pavir.8KG246900 Pavir.8KG247600 Pavir.8KG247700 Pavir.8KG248600 Pavir.8KG249600 Pavir.8KG250200 Pavir.8KG251100 Pavir.8KG251600 Pavir.8KG252200 Pavir.8KG262000 Pavir.8KG265700 Pavir.8KG267400 Pavir.8KG275400
Pavir.8KG279100 Pavir.8KG285400 Pavir.8KG288100 Pavir.8KG288700 Pavir.8KG300100 Pavir.8KG301800 Pavir.8KG305400 Pavir.8KG308500 Pavir.8KG316500 Pavir.8KG317900 Pavir.8KG321700 Pavir.8KG323500 Pavir.8KG324400 Pavir.8KG330800 Pavir.8KG332200 Pavir.8KG343200 Pavir.8KG346800 Pavir.8KG349400 Pavir.8KG351200 Pavir.8KG363000 Pavir.8KG364200 Pavir.8KG365900 Pavir.8KG369800 Pavir.8KG373500 Pavir.8KG374500
Pavir.8KG378200 Pavir.8KG381000 Pavir.8KG382200 Pavir.8KG385600 Pavir.8KG392600 Pavir.8KG396500 Pavir.8KG399200 Pavir.8KG399400 Pavir.8NG001500 Pavir.8NG010800 Pavir.8NG014300 Pavir.8NG015900 Pavir.8NG017500 Pavir.8NG021000 Pavir.8NG023700 Pavir.8NG028500 Pavir.8NG028600 Pavir.8NG031900 Pavir.8NG034200 Pavir.8NG035700 Pavir.8NG035900 Pavir.8NG044200 Pavir.8NG045100 Pavir.8NG053800 Pavir.8NG058000
Pavir.8NG059100 Pavir.8NG060500 Pavir.8NG062600 Pavir.8NG063600 Pavir.8NG076400 Pavir.8NG076500 Pavir.8NG083500 Pavir.8NG089600 Pavir.8NG092300 Pavir.8NG097900 Pavir.8NG100700 Pavir.8NG101400 Pavir.8NG111700 Pavir.8NG111900 Pavir.8NG113000 Pavir.8NG116200 Pavir.8NG117300 Pavir.8NG117900 Pavir.8NG123400 Pavir.8NG131100 Pavir.8NG131300 Pavir.8NG138300 Pavir.8NG144500 Pavir.8NG152900 Pavir.8NG153400
Pavir.8NG156100 Pavir.8NG159100 Pavir.8NG159900 Pavir.8NG160500 Pavir.8NG160600 Pavir.8NG162500 Pavir.8NG162600 Pavir.8NG163700 Pavir.8NG169600 Pavir.8NG177400 Pavir.8NG183800 Pavir.8NG187800 Pavir.8NG190500 Pavir.8NG191000 Pavir.8NG194100 Pavir.8NG194200 Pavir.8NG197100 Pavir.8NG197200 Pavir.8NG205100 Pavir.8NG214800 Pavir.8NG218500 Pavir.8NG220300 Pavir.8NG222800 Pavir.8NG224600 Pavir.8NG224800
Pavir.8NG224900 Pavir.8NG229100 Pavir.8NG240300 Pavir.8NG241200 Pavir.8NG244300 Pavir.8NG248300 Pavir.8NG253300 Pavir.8NG255000 Pavir.8NG255300 Pavir.8NG255500 Pavir.8NG262600 Pavir.8NG266500 Pavir.8NG266600 Pavir.8NG273300 Pavir.8NG273900 Pavir.8NG274200 Pavir.8NG276100 Pavir.8NG278700 Pavir.8NG281600 Pavir.8NG285200 Pavir.8NG288200 Pavir.8NG294600 Pavir.8NG295400 Pavir.8NG298800 Pavir.8NG300000
Pavir.8NG311700 Pavir.8NG314800 Pavir.8NG321500 Pavir.8NG327700 Pavir.8NG340500 Pavir.8NG343500 Pavir.8NG346100 Pavir.8NG348900 Pavir.8NG354000 Pavir.8NG355300 Pavir.9KG000500 Pavir.9KG001700 Pavir.9KG003200 Pavir.9KG006100 Pavir.9KG008100 Pavir.9KG012000 Pavir.9KG018800 Pavir.9KG019900 Pavir.9KG024400 Pavir.9KG027700 Pavir.9KG027800 Pavir.9KG027900 Pavir.9KG030800 Pavir.9KG043300 Pavir.9KG045000
Pavir.9KG045700 Pavir.9KG046800 Pavir.9KG046900 Pavir.9KG047400 Pavir.9KG048200 Pavir.9KG053800 Pavir.9KG059400 Pavir.9KG063600 Pavir.9KG064800 Pavir.9KG066300 Pavir.9KG073000 Pavir.9KG077400 Pavir.9KG080600 Pavir.9KG082800 Pavir.9KG088700 Pavir.9KG093100 Pavir.9KG103200 Pavir.9KG105800 Pavir.9KG106300 Pavir.9KG109400 Pavir.9KG111800 Pavir.9KG118000 Pavir.9KG119500 Pavir.9KG121700 Pavir.9KG125200
Pavir.9KG136800 Pavir.9KG138700 Pavir.9KG142200 Pavir.9KG147100 Pavir.9KG151700 Pavir.9KG153100 Pavir.9KG153300 Pavir.9KG154800 Pavir.9KG158000 Pavir.9KG158100 Pavir.9KG165000 Pavir.9KG169000 Pavir.9KG171900 Pavir.9KG176300 Pavir.9KG177400 Pavir.9KG182800 Pavir.9KG189400 Pavir.9KG190800 Pavir.9KG197800 Pavir.9KG214100 Pavir.9KG215600 Pavir.9KG219700 Pavir.9KG220200 Pavir.9KG221800 Pavir.9KG238700
Pavir.9KG241700 Pavir.9KG242900 Pavir.9KG256600 Pavir.9KG256800 Pavir.9KG257300 Pavir.9KG259000 Pavir.9KG264800 Pavir.9KG265500 Pavir.9KG269500 Pavir.9KG269900 Pavir.9KG270000 Pavir.9KG274000 Pavir.9KG276100 Pavir.9KG279400 Pavir.9KG282400 Pavir.9KG289100 Pavir.9KG291000 Pavir.9KG304200 Pavir.9KG308500 Pavir.9KG308700 Pavir.9KG310300 Pavir.9KG311600 Pavir.9KG312000 Pavir.9KG318600 Pavir.9KG319100
Pavir.9KG322800 Pavir.9KG324100 Pavir.9KG333400 Pavir.9KG337500 Pavir.9KG337700 Pavir.9KG338600 Pavir.9KG339000 Pavir.9KG342200 Pavir.9KG349300 Pavir.9KG353400 Pavir.9KG354000 Pavir.9KG355900 Pavir.9KG357900 Pavir.9KG358700 Pavir.9KG371800 Pavir.9KG373400 Pavir.9KG378400 Pavir.9KG380900 Pavir.9KG382200 Pavir.9KG383600 Pavir.9KG383700 Pavir.9KG389200 Pavir.9KG393200 Pavir.9KG398400 Pavir.9KG400200
Pavir.9KG407200 Pavir.9KG414900 Pavir.9KG421600 Pavir.9KG425200 Pavir.9KG426300 Pavir.9KG434600 Pavir.9KG435200 Pavir.9KG436500 Pavir.9KG443500 Pavir.9KG445400 Pavir.9KG448300 Pavir.9KG449300 Pavir.9KG453900 Pavir.9KG455200 Pavir.9KG458600 Pavir.9KG462900 Pavir.9KG463700 Pavir.9KG465800 Pavir.9KG475100 Pavir.9KG476700 Pavir.9KG479900 Pavir.9KG495100 Pavir.9KG507800 Pavir.9KG508200 Pavir.9KG510900
Pavir.9KG515500 Pavir.9KG526200 Pavir.9KG529800 Pavir.9KG544600 Pavir.9KG549200 Pavir.9KG559700 Pavir.9KG562300 Pavir.9KG562400 Pavir.9KG564200 Pavir.9KG565600 Pavir.9KG568500 Pavir.9KG576500 Pavir.9KG579100 Pavir.9KG579800 Pavir.9KG584100 Pavir.9KG587200 Pavir.9KG588400 Pavir.9KG594900 Pavir.9KG595200 Pavir.9KG596200 Pavir.9KG599600 Pavir.9KG599900 Pavir.9KG602600 Pavir.9KG607100 Pavir.9KG625900
Pavir.9KG626500 Pavir.9KG631000 Pavir.9KG641800 Pavir.9KG646300 Pavir.9KG646400 Pavir.9KG652800 Pavir.9NG001000 Pavir.9NG006600 Pavir.9NG027100 Pavir.9NG028800 Pavir.9NG034100 Pavir.9NG036200 Pavir.9NG039300 Pavir.9NG040100 Pavir.9NG053400 Pavir.9NG054200 Pavir.9NG057700 Pavir.9NG057800 Pavir.9NG058400 Pavir.9NG059200 Pavir.9NG060900 Pavir.9NG067500 Pavir.9NG069300 Pavir.9NG072200 Pavir.9NG074200
Pavir.9NG081100 Pavir.9NG081200 Pavir.9NG081400 Pavir.9NG086400 Pavir.9NG086900 Pavir.9NG087000 Pavir.9NG091700 Pavir.9NG095900 Pavir.9NG111700 Pavir.9NG113400 Pavir.9NG117800 Pavir.9NG134500 Pavir.9NG137800 Pavir.9NG139000 Pavir.9NG141900 Pavir.9NG145000 Pavir.9NG147600 Pavir.9NG150400 Pavir.9NG154700 Pavir.9NG159800 Pavir.9NG159900 Pavir.9NG170600 Pavir.9NG172400 Pavir.9NG174800 Pavir.9NG179200
Pavir.9NG180900 Pavir.9NG183900 Pavir.9NG187500 Pavir.9NG193500 Pavir.9NG207500 Pavir.9NG208400 Pavir.9NG208800 Pavir.9NG209400 Pavir.9NG212600 Pavir.9NG219600 Pavir.9NG220700 Pavir.9NG221600 Pavir.9NG224900 Pavir.9NG227000 Pavir.9NG227100 Pavir.9NG231700 Pavir.9NG250400 Pavir.9NG251900 Pavir.9NG260500 Pavir.9NG265000 Pavir.9NG268900 Pavir.9NG273400 Pavir.9NG277600 Pavir.9NG281700 Pavir.9NG282400
Pavir.9NG288700 Pavir.9NG291800 Pavir.9NG293600 Pavir.9NG293700 Pavir.9NG296500 Pavir.9NG298100 Pavir.9NG301000 Pavir.9NG307900 Pavir.9NG308000 Pavir.9NG314000 Pavir.9NG319400 Pavir.9NG328000 Pavir.9NG333000 Pavir.9NG335700 Pavir.9NG336500 Pavir.9NG338400 Pavir.9NG340800 Pavir.9NG346100 Pavir.9NG349100 Pavir.9NG355100 Pavir.9NG355200 Pavir.9NG358200 Pavir.9NG362300 Pavir.9NG363800 Pavir.9NG364200
Pavir.9NG366600 Pavir.9NG366700 Pavir.9NG372000 Pavir.9NG375400 Pavir.9NG375600 Pavir.9NG384200 Pavir.9NG391800 Pavir.9NG395600 Pavir.9NG395700 Pavir.9NG396100 Pavir.9NG404200 Pavir.9NG407700 Pavir.9NG407900 Pavir.9NG408000 Pavir.9NG408200 Pavir.9NG411500 Pavir.9NG411700 Pavir.9NG423100 Pavir.9NG423300 Pavir.9NG425100 Pavir.9NG431100 Pavir.9NG437100 Pavir.9NG439300 Pavir.9NG440400 Pavir.9NG441800
Pavir.9NG442800 Pavir.9NG444200 Pavir.9NG456700 Pavir.9NG456800 Pavir.9NG461600 Pavir.9NG462400 Pavir.9NG462800 Pavir.9NG464800 Pavir.9NG467400 Pavir.9NG468700 Pavir.9NG470700 Pavir.9NG475200 Pavir.9NG475600 Pavir.9NG480400 Pavir.9NG482400 Pavir.9NG482500 Pavir.9NG485600 Pavir.9NG487500 Pavir.9NG495500 Pavir.9NG498400 Pavir.9NG499900 Pavir.9NG502500 Pavir.9NG504000 Pavir.9NG504500 Pavir.9NG509000
Pavir.9NG509300 Pavir.9NG515600 Pavir.9NG526200 Pavir.9NG531100 Pavir.9NG538200 Pavir.9NG538300 Pavir.9NG543500 Pavir.9NG544800 Pavir.9NG550200 Pavir.9NG550400 Pavir.9NG553100 Pavir.9NG557100 Pavir.9NG566500 Pavir.9NG577500 Pavir.9NG581000 Pavir.9NG585100 Pavir.9NG589100 Pavir.9NG590700 Pavir.9NG593100 Pavir.9NG595300 Pavir.9NG596600 Pavir.9NG603100 Pavir.9NG605300 Pavir.9NG605500 Pavir.9NG613300
Pavir.9NG614500 Pavir.9NG616300 Pavir.9NG621400 Pavir.9NG622600 Pavir.9NG622800 Pavir.9NG625900 Pavir.9NG626000 Pavir.9NG626400 Pavir.9NG633300 Pavir.9NG638400 Pavir.9NG642800 Pavir.9NG648600 Pavir.9NG649000 Pavir.9NG658800 Pavir.9NG663000 Pavir.9NG668100 Pavir.9NG672500 Pavir.9NG673500 Pavir.9NG677300 Pavir.9NG679700 Pavir.9NG687200 Pavir.9NG690400 Pavir.9NG692300 Pavir.9NG692800 Pavir.9NG696700
Pavir.9NG699100 Pavir.9NG719000 Pavir.9NG719500 Pavir.9NG719800 Pavir.9NG722700 Pavir.9NG731600 Pavir.9NG739100 Pavir.9NG741800 Pavir.9NG742900 Pavir.9NG743100 Pavir.9NG743500 Pavir.9NG750300 Pavir.9NG751400 Pavir.9NG760900 Pavir.9NG775800 Pavir.9NG776700 Pavir.9NG777400 Pavir.9NG778300 Pavir.9NG778800 Pavir.9NG789900 Pavir.9NG790100 Pavir.9NG791400 Pavir.9NG792000 Pavir.9NG795000 Pavir.9NG797900
Pavir.9NG799900 Pavir.9NG802900 Pavir.9NG808100 Pavir.9NG809000 Pavir.9NG810600 Pavir.9NG822000 Pavir.9NG822900 Pavir.9NG824700 Pavir.9NG826200 Pavir.9NG827600 Pavir.9NG835200 Pavir.9NG844900 Pavir.9NG845300 Pavir.9NG845400 Pavir.9NG847400 Pavir.J016200 Pavir.J016500 Pavir.J016900 Pavir.J017900 Pavir.J019600 Pavir.J021400 Pavir.J025400 Pavir.J031400 Pavir.J033300 Pavir.J039800
Pavir.J040600 Pavir.J041600 Pavir.J054300 Pavir.J055500 Pavir.J059400 Pavir.J082800 Pavir.J086900 Pavir.J105500 Pavir.J105600 Pavir.J106500 Pavir.J107100 Pavir.J109100 Pavir.J109500 Pavir.J113400 Pavir.J125600 Pavir.J131600 Pavir.J132800 Pavir.J134200 Pavir.J141300 Pavir.J146600 Pavir.J151700 Pavir.J153000 Pavir.J154100 Pavir.J161600 Pavir.J167300
Pavir.J169300 Pavir.J176300 Pavir.J176600 Pavir.J181000 Pavir.J181100 Pavir.J185100 Pavir.J186700 Pavir.J188700 Pavir.J193600 Pavir.J196200 Pavir.J198100 Pavir.J204900 Pavir.J223100 Pavir.J241100 Pavir.J243300 Pavir.J247800 Pavir.J255600 Pavir.J257800 Pavir.J268600 Pavir.J279400 Pavir.J280100 Pavir.J283600 Pavir.J287100 Pavir.J305700 Pavir.J307600
Pavir.J329700 Pavir.J331400 Pavir.J338300 Pavir.J349800 Pavir.J362500 Pavir.J372900 Pavir.J376100 Pavir.J382600 Pavir.J385500 Pavir.J395600 Pavir.J412200 Pavir.J415400 Pavir.J425100 Pavir.J431200 Pavir.J448600 Pavir.J448800 Pavir.J451500 Pavir.J454000 Pavir.J456500 Pavir.J458900 Pavir.J468600 Pavir.J468700 Pavir.J471000 Pavir.J485400 Pavir.J496200
Pavir.J515000 Pavir.J520100 Pavir.J521600 Pavir.J537800 Pavir.J541200 Pavir.J544700 Pavir.J549300 Pavir.J557800 Pavir.J566700 Pavir.J579300 Pavir.J586600 Pavir.J589100 Pavir.J589200 Pavir.J606100 Pavir.J610600 Pavir.J642200 Pavir.J653400 Pavir.J670900 Pavir.J687500 Pavir.J689900 Pavir.J690200 Pavir.J694900 Pavir.J698000 Pavir.J698200 Pavir.J704800
Pavir.J704900 Pavir.J706500 Pavir.J706800 Pavir.J710000 Pavir.J711800 Pavir.J713400 Pavir.J715900 Pavir.J716100 Pavir.J728700 Pavir.J733300 Pavir.J733500 Pavir.J743800 Pavir.J744200 Pavir.J749000 Pavir.J756700 Pavir.J764700 Pavir.J765000 Pavir.J773400 Pavir.J786700 Pavir.J788900
